Organism: Brachypodium distachyon
Source: BrachyCyc Gramene table (computationally predicted pathway/genome database)
The source copy stores no step order; order and directions below are inferred from shared metabolites.

Reactions in order:
1. H+ + isovaleryl-CoA + FAD <=> 3-methylcrotonyl-CoA + FADH2 (EC 1.3.99.10)
   enzyme: acyl-CoA dehydrogenase activity, encoded by BRADI2G38100
2. 3-methylcrotonyl-CoA + hydrogen carbonate + ATP => 3-methylglutaconyl-CoA + ADP + phosphate + H+ (EC 6.4.1.4)
   enzyme: carbamoyl-phosphate synthase activity, encoded by BRADI4G02380
3. (S)-3-hydroxy-3-methylglutaryl-CoA => acetoacetate + acetyl-CoA (EC 4.1.3.4)
   enzyme: catalytic activity, encoded by BRADI4G43510
   enzyme: hydroxymethylglutaryl-CoA lyase activity, encoded by BRADI2G10100
4. L-leucine + 2-oxoglutarate <=> L-glutamate + 4-methyl-2-oxopentanoate (EC 2.6.1.6, 2.6.1.42)
   enzyme: carbon-sulfur lyase activity, encoded by BRADI2G34400, BRADI2G04290
   enzyme: unnamed (annotated "branched chain family amino acid metabolic process"), encoded by BRADI3G32830, BRADI1G78130, BRADI1G69160, BRADI5G18160
   enzyme: unnamed (annotated "metabolic process"), encoded by BRADI1G61860

Genes (11): BRADI2G38100, BRADI4G02380, BRADI4G43510, BRADI2G10100, BRADI2G34400, BRADI3G32830, BRADI1G78130, BRADI1G61860, BRADI1G69160, BRADI5G18160, BRADI2G04290

The pathway described above is: leucine degradation I

Identifier: LEU-DEG2-PWY
Pathway class: L-leucine Degradation
Evidence in the reference record: computational

Summary (from the reference record of this pathway):
In plants the branched-chain amino acids, leucine, isoleucine and valine, can be broken down. The end products of the catabolic pathways, acetyl-CoA, propionyl-CoA and acetoacetate, enter the TCA cycle to generate energy. The branched-chain amino acids promote their own degradations, but only during seed germination, senescence, or under sugar starvation. It suggests the degradation pathways provide alternative carbon sources for the plant during severe conditions. In addition, the branched-chain amino acids and their derived alpha-keto acids are cytotoxic. Thus the degradation pathways may be an important detoxification mechanism to prevent their build-up. Degradation of the three branched-chain amino acids shares the same enzymes for the initial steps. All the Arabidopsis enzymes for leucine degradation have been detected in mitochondria [PMID 14764908], suggesting a mitochondrial location of the pathway. A few later step enzymes for isoleucine and valine degradation were not detected in this organelle. Rather, they were found in peroxisomes. It is possible that the degradation of isoleucine and valine spans mitochondria and peroxisomes in Arabidopsis [PMID 14764908]. In some other plants including mung bean and sunflower, isolated peroxisomes can convert labeled branched-chain amino acids to propionyl- and acetyl-CoAs. It indicates peroxisomes could be the sole location of branched-chain amino acid degradation pathways in certain species [PMID 16666252, 16667190].
